# Protein biosynthesis > translation initiation > mRNA loading > eIF-iso4F unwinding complex

Organism: Physcomitrium patens
Source: MapMan bin assignment (PLAZA 5.0)

Protein biosynthesis > translation initiation > mRNA loading > eIF-iso4F unwinding complex > component eIF-iso4E (4):
LOC112283410, LOC112293413, LOC112289123, LOC112281215

Protein biosynthesis > translation initiation > mRNA loading > eIF-iso4F unwinding complex > component eIF-iso4G (5):
LOC112294551, LOC112294669, LOC112291810, LOC112291114, LOC112294647

Identifier: 17.4.2.4
Parent bin: Protein biosynthesis > translation initiation > mRNA loading
Child terms with annotated genes: Protein biosynthesis > translation initiation > mRNA loading > eIF-iso4F unwinding complex > component eIF-iso4E (4); Protein biosynthesis > translation initiation > mRNA loading > eIF-iso4F unwinding complex > component eIF-iso4G (5)
